Pathway: Pentose and glucuronate interconversions - Mustela putorius furo (domestic ferret)
KEGG pathway mpuf00040
Organism: Mustela putorius furo (domestic ferret) (Eukaryotes > Animals > Mammals > Carnivora)
Derived from the reference map by orthology, which does not show that the pathway is active here.
Class: Metabolism > Carbohydrate metabolism

[Glucuronate pathway (uronate pathway) (module M00014, complete in this genome)]
Step 1: UDP-glucose <=> UDP-glucuronate. UDP-glucose + H2O + 2 NAD+ <=> UDP-glucuronate + 2 NADH + 2 H+ (R00286, EC 1.1.1.22). Catalysed by UDPglucose 6-dehydrogenase: UGDH (101686502).
Step 2: UDP-glucuronate <=> beta-D-Glucuronoside. UDP-glucuronate + ROH <=> UDP + beta-D-Glucuronoside (R01383, EC 2.4.1.17). Catalysed by glucuronosyltransferase: 101670318, 101674159, 101674734, 101675050, 101691729.
Step 3: beta-D-Glucuronoside => D-Glucuronate. H2O + beta-D-Glucuronoside <=> D-Glucuronate + Alcohol (R01478, EC 3.2.1.31). Catalysed by beta-glucuronidase: GUSB (101685545); klotho: KL (101692126).
Step 4: D-Glucuronate <=> L-Gulonate. L-Gulonate + NADP+ <=> D-Glucuronate + NADPH + H+ (R01481, EC 1.1.1.2). Catalysed by alcohol dehydrogenase (NADP+): AKR1A1 (101688596).
Step 5: L-Gulonate <=> 3-Dehydro-L-gulonate. L-Gulonate + NAD+ <=> 3-Dehydro-L-gulonate + NADH + H+ (R02640, EC 1.1.1.45). Catalysed by L-gulonate 3-dehydrogenase: CRYL1 (101676898).
Step 6: 3-Dehydro-L-gulonate <=> L-Xylulose. 3-Dehydro-L-gulonate <=> L-Xylulose + CO2 (R01905, EC 4.1.1.34). Catalysed by dehydro-L-gulonate decarboxylase: BKGD (101688598).
Step 7: L-Xylulose <=> Xylitol. Xylitol + NADP+ <=> L-Xylulose + NADPH + H+ (R01904, EC 1.1.1.10). Catalysed by L-xylulose reductase: DCXR (106003339).
Step 8: Xylitol <=> D-Xylulose. Xylitol + NAD+ <=> D-Xylulose + NADH + H+ (R01896, EC 1.1.1.14). Catalysed by L-iditol 2-dehydrogenase: SORD (101675591).
Step 9: D-Xylulose <=> D-Xylulose 5-phosphate. ATP + D-Xylulose <=> ADP + D-Xylulose 5-phosphate (R01639, EC 2.7.1.17). Catalysed by xylulokinase: XYLB (101684451).

[Further reactions]
- D-Glucose 1-phosphate => UDP-glucose. UTP + D-Glucose 1-phosphate <=> Diphosphate + UDP-glucose (R00289, EC 2.7.7.9). Catalysed by UTP--glucose-1-phosphate uridylyltransferase: UGP2 (101676847).
- Xylitol <=> D-Xylose. Xylitol + NADP+ <=> D-Xylose + NADPH + H+ (R01431, EC 1.1.1.21). Catalysed by aldehyde reductase: AKR1B1 (101675142).
- D-Xylose => D-Xylonolactone. D-Xylose + NADP+ <=> D-Xylonolactone + NADPH + H+ (R01430, EC 1.1.1.179). Catalysed by dihydrodiol dehydrogenase / D-xylose 1-dehydrogenase (NADP): DHDH (101686519).
- D-Ribulose 5-phosphate <=> D-Xylulose 5-phosphate (R01529, EC 5.1.3.1). Catalysed by ribulose-phosphate 3-epimerase: RPE (101677052), 101683047.
- D-Ribulose <=> D-Ribulose 5-phosphate. ATP + D-Ribulose <=> ADP + D-Ribulose 5-phosphate (R01526, EC 2.7.1.47). Catalysed by D-ribulokinase: FGGY (101682189).
- L-Arabitol <=> L-Arabinose. L-Arabitol + NAD+ <=> L-Arabinose + NADH + H+ (R01758, EC 1.1.1.21). Catalysed by aldehyde reductase: AKR1B1.
- L-Arabitol <=> L-Arabinose. L-Arabitol + NADP+ <=> L-Arabinose + NADPH + H+ (R01759, EC 1.1.1.21). Catalysed by aldehyde reductase: AKR1B1.
- D-Ribitol 5-phosphate <=> CDP-ribitol. CTP + D-Ribitol 5-phosphate <=> Diphosphate + CDP-ribitol (R02921, EC 2.7.7.40). Catalysed by D-ribitol-5-phosphate cytidylyltransferase: CRPPA (101685841).

[Modules complete in this genome]
- Ascorbate biosynthesis, animals, glucose-1P => ascorbate (M00129)
- Glucuronate pathway (uronate pathway) (M00014)
